Regulon: 676734722 targets
Species: Sisymbrium irio
Database: PlantRegMap
Method: promoter scan with the factor's binding motif, no further support

Genes with the motif in their promoter (50):
676696282, 676697712, 676706502, 676711334, 676712120, 676713126, 676714484, 676717488, 676717914, 676718816, 676720012, 676720248, 676722974, 676724534, 676725876, 676730076, 676733106, 676733610, 676735890, 676737024, 676737026, 676737518, 676738442, 676740188, 676740244,
676744348, 676748828, 676749012, 676750978, 676751426, 676751928, 676753494, 676756876, 676759944, 676760312, 676762064, 676767198, 676768294, 676771692, 676772508, 676773574, 676777362, 676783214, 676783476, 676786546, 676786714, 676786926, 676788288, 676791956, 676793342
